Virion - Hepatitis viruses - Drosophila serrata
KEGG pathway dsr03272
Organism: Drosophila serrata (Eukaryotes > Animals > Insects > Diptera)
Projected from a reference pathway through KEGG orthologs, so not all of it need apply to this organism.
Class: Genetic Information Processing > Information processing in viruses

[Genes]
- Egfr (110189726): epidermal growth factor receptor [K04361; EC 2.7.10.1]
- ninaD (110187473): protein croquemort [K13885]
- Tsp96F (110186595): CD81 antigen [K06508]
- Lamp1 (110185092): lysosome-associated membrane glycoprotein 1 [K06528]
- ome (110176272): venom dipeptidyl peptidase 4 isoform X1 [K01278; EC 3.4.14.5]
- 110183124: LOW QUALITY PROTEIN: venom dipeptidyl peptidase 4 [K01278; EC 3.4.14.5]
- ALiX (110177362): programmed cell death 6-interacting protein [K12200]
- Ist1 (110178771): IST1 homolog isoform X1 [K19476]
- 110178839: IST1 homolog [K19476]
- Chmp1 (110185224): charged multivesicular body protein 1b [K12197]
- shrb (110188973): LOW QUALITY PROTEIN: charged multivesicular body protein 4c [K12194]
- 110184660: charged multivesicular body protein 7 [K15053]
- Vps4 (110184289): vacuolar protein sorting-associated protein 4B [K12196]
- Tsp47F (110179347): CD151 antigen [K06497]
- Tsp29Fa (110180601): CD63 antigen-like [K06497]
- 110183012: LOW QUALITY PROTEIN: CD63 antigen-like [K06497]
- 110183033: CD63 antigen [K06497]
- Tsp39D (110185711): CD63 antigen [K06497]
- 110189360: leukocyte surface antigen CD53-like [K06497]
- 110189361: 23 kDa integral membrane protein-like [K06497]
- Tsp42Ea (110189599): 23 kDa integral membrane protein [K06497]
- Tsp42Ee (110189762): 23 kDa integral membrane protein [K06497]
- 110189763: 23 kDa integral membrane protein [K06497]
- 110189764: 23 kDa integral membrane protein-like [K06497]
- TSG101 (110189951): tumor susceptibility gene 101 protein [K12183]
